Organism: Rattus norvegicus (translated from human by orthology)
Evidence: text mining, prediction, high-throughput screens or automatic expansion of pathway diagrams; not curated as such by hand

Text-mined or predicted regulation:
Csnk2a2 acts on [this gene product] [NetworKIN; PMID 17570479]
LOC120101528 acts on [this gene product] [REACH; PMID 27782176]
Srm acts on [this gene product] [REACH; PMID 27782176]
A6JNM5 induces transcription of [this gene product] [ExTRI; PMID 21814290]
Transcription factors without a cited paper, each regulates transcription of [this gene product]: A0A8I5ZMQ8, E2f4, Egr1, Ets1, Fos, Foxa1, Gata2, Gata3, Hnf4a, Runx1, Tal1, Tfap2c, Tp53 [PAZAR, DoRothEA confidence D]; Myc [RegNetwork, TRED, DoRothEA confidence D]; Snapc4 [ReMap, DoRothEA confidence D]

Target: Slc12a2
Identifier: E9PTX9